CTP biosynthesis via de novo pathway in Secundilactobacillus malefermentans

Class: Pyrimidine metabolism. Proteins placed by automatic annotation (unreviewed entries).

Sub-pathway: UDP from UMP (UMPK route)
Step 1 of 1: UMP kinase (EC 2.7.4.22). Genes: pyrH (C5L31_001570, A0A4R5NSJ2)
  UMP + ATP = UDP + ADP [RHEA:24400]

Sub-pathway: CTP from UDP
Step 2 of 2: CTP synthase (glutamine hydrolyzing) (EC 6.3.4.2). Genes: pyrG (C5L31_000713, A0A4R5NRF2)
  UTP + L-glutamine + ATP + H2O = CTP + L-glutamate + ADP + phosphate + 2 H(+) [RHEA:26426]
  L-glutamine + H2O = L-glutamate + NH4(+) [RHEA:15889]
  UTP + NH4(+) + ATP = CTP + ADP + phosphate + 2 H(+) [RHEA:16597]
